Organism: Acetobacter pasteurianus NBRC 3278. Proteins placed by automatic annotation (unreviewed entries).

Sub-pathway: (S)-tetrahydrodipicolinate from L-aspartate
Step 1 of 4: aspartate kinase (EC 2.7.2.4). Genes: lysC (NBRC3278_1066, A0A401X2D2)
  L-aspartate + ATP = 4-phospho-L-aspartate + ADP [RHEA:23776]
Step 2 of 4: aspartate-semialdehyde dehydrogenase (EC 1.2.1.11). Genes: asd (NBRC3278_0043, A0A401WZH2)
  L-aspartate 4-semialdehyde + phosphate + NADP(+) = 4-phospho-L-aspartate + NADPH + H(+) [RHEA:24284]
Step 3 of 4: 4-hydroxy-tetrahydrodipicolinate synthase (EC 4.3.3.7). Genes: dapA (NBRC3278_1123, A0A401X2K3)
  L-aspartate 4-semialdehyde + pyruvate = (2S,4S)-4-hydroxy-2,3,4,5-tetrahydrodipicolinate + H2O + H(+) [RHEA:34171]
Step 4 of 4: 4-hydroxy-tetrahydrodipicolinate reductase (EC 1.17.1.8). Genes: dapB (NBRC3278_0269, A0A401X010)
  (S)-2,3,4,5-tetrahydrodipicolinate + NAD(+) + H2O = (2S,4S)-4-hydroxy-2,3,4,5-tetrahydrodipicolinate + NADH + H(+) [RHEA:35323]
  (S)-2,3,4,5-tetrahydrodipicolinate + NADP(+) + H2O = (2S,4S)-4-hydroxy-2,3,4,5-tetrahydrodipicolinate + NADPH + H(+) [RHEA:35331]

Sub-pathway: LL-2,6-diaminopimelate from (S)-tetrahydrodipicolinate (succinylase route)
Step 1 of 3: 2,3,4,5-tetrahydropyridine-2,6-dicarboxylate N-succinyltransferase (EC 2.3.1.117). Genes: dapD (NBRC3278_0625, A0A401X152)
  (S)-2,3,4,5-tetrahydrodipicolinate + succinyl-CoA + H2O = (S)-2-succinylamino-6-oxoheptanedioate + CoA [RHEA:17325]
Step 3 of 3: succinyl-diaminopimelate desuccinylase (EC 3.5.1.18). Genes: dapE (NBRC3278_0626, A0A401X0Z7)
  N-succinyl-(2S,6S)-2,6-diaminopimelate + H2O = (2S,6S)-2,6-diaminopimelate + succinate [RHEA:22608]

Sub-pathway: DL-2,6-diaminopimelate from LL-2,6-diaminopimelate
Step 1 of 1: diaminopimelate epimerase (EC 5.1.1.7). Genes: dapF (NBRC3278_2275, A0A401X5G9)
  (2S,6S)-2,6-diaminopimelate = meso-2,6-diaminopimelate [RHEA:15393]

Sub-pathway: L-lysine from DL-2,6-diaminopimelate
Step 1 of 1: diaminopimelate decarboxylase (EC 4.1.1.20). Genes: lysA (NBRC3278_0804, A0A401X1K7)
  meso-2,6-diaminopimelate + H(+) = L-lysine + CO2 [RHEA:15101]

Pathway: L-lysine biosynthesis via DAP pathway (amino-acid biosynthesis) in Acetobacter pasteurianus NBRC 3278.
